Protein biosynthesis > ribosome biogenesis > small ribosomal subunit (SSU) > SSU proteome > component RPS11
Oryza sativa ssp. japonica, MapMan bin assignment (PLAZA 5.0)

Identifier: 17.1.3.1.12
Parent bin: Protein biosynthesis > ribosome biogenesis > small ribosomal subunit (SSU) > SSU proteome

Genes assigned to this bin (6):
LOC4336317 LOC4336975 LOC4336976 LOC4343620 LOC4344935 LOC9271697
